Organism: Salegentibacter holothuriorum. Proteins placed by automatic annotation (unreviewed entries).

Other members. Genes: SAMN05660776_1507 (A0A1T5BUT2)

Pathway: UDP-alpha-D-xylose biosynthesis (nucleotide-sugar biosynthesis) in Salegentibacter holothuriorum.
